ABC transporters - Microbacterium lushaniae
KEGG pathway mlz02010
Organism: Microbacterium lushaniae (Prokaryotes > Bacteria > Actinomycetota > Microbacterium)
Projected from a reference pathway through KEGG orthologs, so not all of it need apply to this organism.
Class: Environmental Information Processing > Membrane transport

The ATP-binding cassette (ABC) transporters form one of the largest known protein families, and are widespread in bacteria, archaea, and eukaryotes. They couple ATP hydrolysis to active transport of a wide variety of substrates such as ions, sugars, lipids, sterols, peptides, proteins, and drugs. The structure of a prokaryotic ABC transporter usually consists of three components; typically two integral membrane proteins each having six transmembrane segments, two peripheral proteins that bind and hydrolyze ATP, and a periplasmic (or lipoprotein) substrate-binding protein. Many of the genes for the three components form operons as in fact observed in many bacterial and archaeal genomes. On the other hand, in a typical eukaryotic ABC transporter, the membrane spanning protein and the ATP-binding protein are fused, forming a multi-domain protein with the membrane-spanning domain (MSD) and the nucleotide-binding domain (NBD).

Interactions and regulation (reference wiring, genes placed by orthology)
- Orthophosphate is linked to the complex of F6J85_12675 [pstB] + pstA + pstC + F6J85_12660 [pstS] (relation type not given).
- Alkanesulfonate is linked to the complex of F6J85_08330 [ssuB] + F6J85_08320 [ssuC] + F6J85_08325 [ssuA] (relation type not given).
- Lipo-oligosaccharide is linked to the complex of F6J85_04320 [nodI] + F6J85_04325 [nodJ]/F6J85_04330 [nodJ] (relation type not given).
- Hemine is linked to the complex of F6J85_14940 [hrtA] + F6J85_14945 [hrtB] (relation type not given).
- Fe3+ is linked to the complex of F6J85_16730 [afuC] + F6J85_16725 [afuB] + F6J85_16750 [afuA] (relation type not given).
- Molybdate is linked to the complex of F6J85_13340 [modC] + modB + modA (relation type not given).
- L-Cystine is linked to the complex of F6J85_13555 [tcyB] + F6J85_13560 [tcyA] (relation type not given).
- L-Glutamate is linked to the complex of F6J85_06005 [gluA] + F6J85_06020 [gluD] + F6J85_06015 [gluC] + F6J85_06010 [gluB] (relation type not given).
- Maltose/Maltodextrin is linked to ugpC (relation type not given).
- Betaine/Choline/L-Proline is linked to the complex of F6J85_11655 [opuA] + F6J85_11645 [opuBD]/F6J85_11650 [opuBD] + F6J85_11640 [opuC] (relation type not given).
- Galactose oligosaccharide/Cyclomaltodextrin/Maltodextrin is linked to the complex of ugpC + F6J85_13995 [ganQ] + F6J85_14000 [ganP] + F6J85_14005 [cycB] (relation type not given).
- L-Valine/L-Leucine/L-Isoleucine is linked to the complex of F6J85_03350 [livF] group (F6J85_03350 [livF], F6J85_13235 [livF], F6J85_16590 [livF], F6J85_16650 [livF]) + F6J85_03355 [livG] group (F6J85_03355 [livG], F6J85_13230 [livG], F6J85_16585 [livG], F6J85_16655 [livG]) + F6J85_03360 [livM] group (F6J85_03360 [livM], F6J85_13245 [livM], F6J85_16575 [livM], F6J85_16640 [livM]) + F6J85_03365 [livH] group (F6J85_03365 [livH], F6J85_13240 [livH], F6J85_16580 [livH], F6J85_16645 [livH]) + F6J85_03345 [livK]/F6J85_13250 [livK]/F6J85_16635 [livK] (relation type not given).
- Melibiose/Raffinose/Isomaltotriose is linked to the complex of ugpC + F6J85_02055 [msmG] group (F6J85_02055 [msmG], F6J85_06260 [msmG], F6J85_14895 [msmG], F6J85_17395 [msmG]) + F6J85_02060 [msmF] group (F6J85_02060 [msmF], F6J85_06265 [msmF], F6J85_14900 [msmF], F6J85_17400 [msmF]) + F6J85_02065 [msmE]/F6J85_06270 [msmE]/F6J85_14905 [msmE] (relation type not given).
- Mannitol/D-Sorbitol is linked to ugpC (relation type not given).
- D-Methionine is linked to the complex of F6J85_01945 [metN]/F6J85_12800 [metN] + F6J85_01950 [metI]/F6J85_12805 [metI] + F6J85_01940 [metQ]/F6J85_12810 [metQ] (relation type not given).
- Sucrose/Maltose/alpha,alpha-Trehalose is linked to the complex of F6J85_13435 [aglE] + ugpC + F6J85_13425 [aglG] + F6J85_13430 [aglF] (relation type not given).
- Glutathione is linked to the complex of F6J85_11025 [gsiD] + F6J85_11030 [gsiC] + F6J85_11035 [gsiB] (relation type not given).
- Cellobiose is linked to the complex of ugpC + F6J85_00640 [cebG] + F6J85_00635 [cebF] + F6J85_00630 [cebE] (relation type not given).
- alpha-1,5-L-Arabinobiose/alpha-1,5-L-Arabinotriose/alpha-1,5-L-Arabinotetraose is linked to ugpC (relation type not given).
- Chitobiose is linked to the complex of F6J85_04060 [dasC] + F6J85_04055 [dasB] + F6J85_04050 [dasA] + ugpC (relation type not given).
- Manganese is linked to the complex of F6J85_13840 [mntA] + F6J85_13845 [mntB] + F6J85_13835 [mntC] (relation type not given).
- Coelichelin/Fe-enterobactin is linked to the complex of F6J85_07530 [fepD] + F6J85_07520 [fepC] + F6J85_07525 [fepG] (relation type not given).
- D-Glucose/D-Mannose is linked to ugpC (relation type not given).
- Adenosine/Inosine/Uridine is linked to the complex of F6J85_03610 [bmpA]/F6J85_04415 [bmpA] + F6J85_03595 [nupC]/F6J85_04430 [nupC] + F6J85_03605 [nupA]/F6J85_04420 [nupA] + F6J85_03600 [nupB]/F6J85_04425 [nupB] (relation type not given).
- D-Xylose is linked to the complex of F6J85_11800 [xylG] + F6J85_11805 [xylH] + F6J85_11795 [xylF] (relation type not given).
- AI-2/D-Ribose/D-Xylose is linked to the complex of F6J85_00235 [rbsA] group (F6J85_00235 [rbsA], F6J85_13515 [rbsA], F6J85_13520 [rbsA], F6J85_15560 [rbsA], F6J85_16465 [rbsA]) + F6J85_00240 [rbsC] group (F6J85_00240 [rbsC], F6J85_13505 [rbsC], F6J85_13510 [rbsC], F6J85_15555 [rbsC], F6J85_15665 [rbsC], F6J85_16460 [rbsC]) + F6J85_00250 [rbsB] group (F6J85_00250 [rbsB], F6J85_13525 [rbsB], F6J85_15565 [rbsB], F6J85_15660 [rbsB], F6J85_16455 [rbsB]) (relation type not given).
- D-Galactofuranose is linked to the complex of F6J85_00310 [ytfQ] + F6J85_00315 [ytfR]/F6J85_00330 [ytfR] + F6J85_00320 [ytfT]/F6J85_00325 [ytfT] (relation type not given).
- Cobalt ion is linked to the complex of cbiQ + F6J85_02375 [cbiM] + F6J85_02390 [cbiO] + F6J85_02380 [cbiN] (relation type not given).
- Nickel is linked to the complex of cbiQ + F6J85_02375 [cbiM] + F6J85_02390 [cbiO] (relation type not given).
- Biotin is linked to F6J85_00770 [ecfT]/F6J85_16080 [ecfT] (relation type not given).
- sn-Glycerol 3-phosphate is linked to the complex of F6J85_08065 [ugpC] + F6J85_08055 [ugpE] + F6J85_08060 [ugpA] + F6J85_08050 [ugpB] (relation type not given).
- myo-Inositol is linked to the complex of F6J85_13010 [inositol transport system ATP-binding protein] + F6J85_13005 [inositol transport system permease protein] + F6J85_13000 [inositol transport system substrate-binding protein] (relation type not given).

Genes
- F6J85_08325: aliphatic sulfonate ABC transporter substrate-binding protein [K15553]
- F6J85_08320: ABC transporter permease [K15554]
- F6J85_08330: ABC transporter ATP-binding protein [K15555; EC 7.6.2.14]
- modA (F6J85_13350): molybdate ABC transporter substrate-binding protein [K02020]
- modB (F6J85_13345): molybdate ABC transporter permease subunit [K02018]
- F6J85_13340: ABC transporter ATP-binding protein [K02017; EC 7.3.2.5]
- F6J85_16750: extracellular solute-binding protein [K02012]
- F6J85_16725: iron ABC transporter permease [K02011]
- F6J85_16730: ABC transporter ATP-binding protein [K02010; EC 7.2.2.7]
- F6J85_11640: ABC transporter substrate-binding protein [K05845]
- F6J85_11645: ABC transporter permease subunit [K05846]
- F6J85_11650: ABC transporter permease subunit [K05846]
- F6J85_11655: ATP-binding cassette domain-containing protein [K05847; EC 7.6.2.9]
- ugpC (F6J85_12550): sn-glycerol-3-phosphate ABC transporter ATP-binding protein UgpC [K10112; EC 7.5.2.-]
- F6J85_14005: maltose ABC transporter substrate-binding protein [K15770]
- F6J85_14000: ABC transporter permease subunit [K15771]
- F6J85_13995: sugar ABC transporter permease [K15772]
- F6J85_02065: extracellular solute-binding protein [K10117]
- F6J85_06270: extracellular solute-binding protein [K10117]
- F6J85_14905: extracellular solute-binding protein [K10117]
- F6J85_02060: sugar ABC transporter permease [K10118]
- F6J85_06265: sugar ABC transporter permease [K10118]
- F6J85_14900: sugar ABC transporter permease [K10118]
- F6J85_17400: sugar ABC transporter permease [K10118]
- F6J85_02055: carbohydrate ABC transporter permease [K10119]
- F6J85_06260: carbohydrate ABC transporter permease [K10119]
- F6J85_14895: carbohydrate ABC transporter permease [K10119]
- F6J85_17395: carbohydrate ABC transporter permease [K10119]
- F6J85_13435: carbohydrate ABC transporter substrate-binding protein [K10232]
- F6J85_13430: sugar ABC transporter permease [K10233]
- F6J85_13425: carbohydrate ABC transporter permease [K10234]
- F6J85_00630: carbohydrate ABC transporter substrate-binding protein [K10240]
- F6J85_00635: sugar ABC transporter permease [K10241]
- F6J85_00640: carbohydrate ABC transporter permease [K10242]
- F6J85_04050: extracellular solute-binding protein [K17329]
- F6J85_04055: sugar ABC transporter permease [K17330]
- F6J85_04060: carbohydrate ABC transporter permease [K17331]
- F6J85_11760: sugar ABC transporter substrate-binding protein [K10546]
- F6J85_11750: sugar ABC transporter permease [K10547]
- F6J85_11755: ATP-binding cassette domain-containing protein [K10548; EC 7.5.2.-]
- F6J85_03610: BMP family ABC transporter substrate-binding protein [K07335]
- F6J85_04415: BMP family ABC transporter substrate-binding protein [K07335]
- F6J85_03600: ABC transporter permease [K23535]
- F6J85_04425: ABC transporter permease [K23535]
- F6J85_03595: ABC transporter permease [K23536]
- F6J85_04430: ABC transporter permease [K23536]
- F6J85_03605: ABC transporter ATP-binding protein [K23537]
- F6J85_04420: ABC transporter ATP-binding protein [K23537]
- F6J85_00250: substrate-binding domain-containing protein [K10439]
- F6J85_13525: substrate-binding domain-containing protein [K10439]
- F6J85_15565: substrate-binding domain-containing protein [K10439]
- F6J85_15660: substrate-binding domain-containing protein [K10439]
- F6J85_16455: substrate-binding domain-containing protein [K10439]
- F6J85_00240: ABC transporter permease [K10440]
- F6J85_13505: ABC transporter permease [K10440]
- F6J85_13510: ABC transporter permease [K10440]
- F6J85_15555: ABC transporter permease [K10440]
- F6J85_15665: ABC transporter permease [K10440]
- F6J85_16460: ABC transporter permease [K10440]
- F6J85_00235: sugar ABC transporter ATP-binding protein [K10441; EC 7.5.2.7]
- F6J85_13515: sugar ABC transporter ATP-binding protein [K10441; EC 7.5.2.7]
- F6J85_13520: sugar ABC transporter ATP-binding protein [K10441; EC 7.5.2.7]
- F6J85_15560: sugar ABC transporter ATP-binding protein [K10441; EC 7.5.2.7]
- F6J85_16465: sugar ABC transporter ATP-binding protein [K10441; EC 7.5.2.7]
- F6J85_00310: ABC transporter substrate-binding protein [K23508]
- F6J85_00320: ABC transporter permease [K23509]
- F6J85_00325: sugar ABC transporter permease YjfF [K23509]
- F6J85_00315: sugar ABC transporter ATP-binding protein [K10820; EC 7.5.2.9]
- F6J85_00330: sugar ABC transporter ATP-binding protein [K10820; EC 7.5.2.9]
- F6J85_11795: substrate-binding domain-containing protein [K10543]
- F6J85_11805: ABC transporter permease [K10544]
- F6J85_11800: sugar ABC transporter ATP-binding protein [K10545; EC 7.5.2.10]
- F6J85_13000: sugar ABC transporter substrate-binding protein [K17213]
- F6J85_13005: ABC transporter permease [K17214]
- F6J85_13010: sugar ABC transporter ATP-binding protein [K17215]
- F6J85_08050: ABC transporter substrate-binding protein [K05813]
- F6J85_08060: sugar ABC transporter permease [K05814]
- F6J85_08055: carbohydrate ABC transporter permease [K05815]
- F6J85_08065: ABC transporter ATP-binding protein [K05816; EC 7.6.2.10]
- F6J85_12660: phosphate ABC transporter substrate-binding protein PstS [K02040]
- pstC (F6J85_12665): phosphate ABC transporter permease subunit PstC [K02037]
- pstA (F6J85_12670): phosphate ABC transporter permease PstA [K02038]
- F6J85_12675: phosphate ABC transporter ATP-binding protein [K02036; EC 7.3.2.1]
- F6J85_06010: glutamate ABC transporter substrate-binding protein [K10005]
- F6J85_06015: amino acid ABC transporter permease [K10006]
- F6J85_06020: amino acid ABC transporter permease [K10007]
- F6J85_06005: amino acid ABC transporter ATP-binding protein [K10008; EC 7.4.2.1]
- F6J85_13560: amino acid ABC transporter substrate-binding protein [K02424]
- F6J85_13555: amino acid ABC transporter permease [K10009]
- F6J85_03345: ABC transporter substrate-binding protein [K01999]
- F6J85_13250: ABC transporter substrate-binding protein [K01999]
- F6J85_16635: ABC transporter substrate-binding protein [K01999]
- F6J85_03365: branched-chain amino acid ABC transporter permease [K01997]
- F6J85_13240: branched-chain amino acid ABC transporter permease [K01997]
- F6J85_16580: branched-chain amino acid ABC transporter permease [K01997]
- F6J85_16645: branched-chain amino acid ABC transporter permease [K01997]
- F6J85_03360: branched-chain amino acid ABC transporter permease [K01998]
- F6J85_13245: branched-chain amino acid ABC transporter permease [K01998]
- F6J85_16575: branched-chain amino acid ABC transporter permease [K01998]
- F6J85_16640: branched-chain amino acid ABC transporter permease [K01998]
- F6J85_03355: ABC transporter ATP-binding protein [K01995]
- F6J85_13230: ABC transporter ATP-binding protein [K01995]
- F6J85_16585: ABC transporter ATP-binding protein [K01995]
- F6J85_16655: ABC transporter ATP-binding protein [K01995]
- F6J85_03350: ABC transporter ATP-binding protein [K01996]
- F6J85_13235: ABC transporter ATP-binding protein [K01996]
- F6J85_16590: ABC transporter ATP-binding protein [K01996]
- F6J85_16650: ABC transporter ATP-binding protein [K01996]
- F6J85_01940: methionine-binding protein [K02073]
- F6J85_12810: D-methionine-binding lipoprotein MetQ [K02073]
- F6J85_01950: ABC transporter permease [K02072]
- F6J85_12805: ABC transporter permease [K02072]
- F6J85_01945: ATP-binding cassette domain-containing protein [K02071]
- F6J85_12800: ATP-binding cassette domain-containing protein [K02071]
- F6J85_11035: ABC transporter family substrate-binding protein [K13889]
- F6J85_11030: ABC transporter permease [K13890]
- F6J85_11025: ABC transporter permease [K13891]
- F6J85_07530: iron ABC transporter permease [K23186]
- F6J85_07525: iron chelate uptake ABC transporter family permease subunit [K23187]
- F6J85_07520: ABC transporter ATP-binding protein [K23188; EC 7.2.2.17, 7.2.2.-]
- F6J85_13835: metal ABC transporter substrate-binding protein [K11601]
- F6J85_13845: metal ABC transporter permease [K11602]
- F6J85_13840: metal ABC transporter ATP-binding protein [K11603; EC 7.2.2.5]
- F6J85_02380: cobalt ABC transporter permease [K02009]
- F6J85_02375: energy-coupling factor ABC transporter permease [K02007]
- cbiQ (F6J85_02385): cobalt ECF transporter T component CbiQ [K02008]
- F6J85_02390: ABC transporter ATP-binding protein [K02006]
- F6J85_00770: energy-coupling factor transporter transmembrane protein EcfT [K16785]
- F6J85_16080: energy-coupling factor transporter transmembrane protein EcfT [K16785]
- F6J85_04325: ABC transporter permease [K09694]
- F6J85_04330: ABC transporter [K09694]
- F6J85_04320: ABC transporter ATP-binding protein [K09695]
- F6J85_14945: ABC transporter permease [K09813]
- F6J85_14940: ABC transporter ATP-binding protein [K09814; EC 7.6.2.-]
- F6J85_10590: ABC transporter permease [K09811]
- ftsE (F6J85_10595): cell division ATP-binding protein FtsE [K09812]
- F6J85_16010: ABC transporter ATP-binding protein [K18887]
- F6J85_16005: ABC transporter ATP-binding protein [K18888]
- cydC (F6J85_13330): thiol reductant ABC exporter subunit CydC [K16012]
- cydD (F6J85_13325): thiol reductant ABC exporter subunit CydD [K16013]

Compounds on the reference map, across all species
Orthophosphate; L-Glutamate; D-Glucose; Heme; Manganese; Glycine; Zinc cation; L-Alanine; L-Lysine; L-Aspartate; Glutathione; Sulfate; L-Arginine; L-Glutamine; L-Serine; Copper; L-Ornithine; L-Phenylalanine; Urea; Nitrite; Sucrose; sn-Glycerol 3-phosphate; D-Fructose; Oligopeptide; Dipeptide; Choline; Glycerol; Biotin; D-Ribose; L-Leucine; Putrescine; L-Histidine; myo-Inositol; N-Acetyl-D-glucosamine; L-Proline; L-Amino acid; D-Mannose; Cobalt ion; D-Xylose; L-Valine; Cellobiose; L-Threonine; Maltose; Adenosine; Lactose; Nitrate; Taurine; Riboflavin; L-Arabinose; HCO3-; Nickel; Inosine; Uridine; Spermidine; Thiosulfate; Deoxyguanosine; D-Galacturonate; Lipopolysaccharide; Thiamine; Xylitol; Guanosine; Mannitol; L-Isoleucine; 5-Aminolevulinate; Pectate; Cytidine; Carnitine; L-Cystine; Raffinose; Erythritol; Deoxyuridine; Deoxyadenosine; Betaine; D-Sorbitol; D-Methionine; Phospholipid; Deoxycytidine; Choline sulfate; Cyclomaltodextrin; alpha,alpha-Trehalose; Orthophosphoric monoester; Hydroxyproline; Inositol 1-phosphate; 4-Trimethylammoniobutanoate; 4-Amino-5-hydroxymethyl-2-methylpyrimidine; Sodium cation; Cyanate; D-Allose; Phthalate; Xylobiose; Bacitracin; Chitobiose; Nopaline; D-Rhamnose; Xanthosine; Lipoprotein; Maltotriose; Maltodextrin; Oleandomycin; Isomaltotriose; Digalacturonate; 2-Aminoethylphosphonate; Galactose oligosaccharide; Methyl beta-D-galactoside; (E)-4-(Trimethylammonio)but-2-enoate; Octopine; Ciprofloxacin; Melibiose; Deoxyinosine; Vitamin B12; Fe(III)hydroxamate; Fe(III)dicitrate; Fe-enterobactin; Molybdate; Norfloxacin; Capsular polysaccharide; Lipo-oligosaccharide; Teichoic acid; Hemine; Sparfloxacin; Moxifloxacin; Polymyxin B; Colistin sulfate; Fe2+; Fe3+; Alkanesulfonate; Coelichelin; AI-2; Mannopine; Nickel(2+); N-Formyl-4-amino-5-aminomethyl-2-methylpyrimidine; alpha-1,5-L-Arabinobiose; alpha-1,5-L-Arabinotriose; alpha-1,5-L-Arabinotetraose; Aldotetraouronic acid; Tungstate; D-Galactofuranose; S-Methyl-L-cysteine; Maltotetraose
